# Lactobacillus delbrueckii subsp. bulgaricus 1363

Carbohydrate-active enzymes of this genome, by CAZy family (locus or protein name [GenBank protein]).
Taxonomy ID: 1585
Lineage: cellular organisms; Bacteria; Bacillati; Bacillota; Bacilli; Lactobacillales; Lactobacillaceae; Lactobacillus; Lactobacillus delbrueckii
Glycoside Hydrolases (GH) in 10 proteins; GlycosylTransferases (GT) in 26 proteins; Carbohydrate Esterases (CE) in 1 proteins; Carbohydrate-Binding Modules (CBM) in 3 proteins

GH2
  ACIA39_08835 [XJZ46555.1]
GH13
  ACIA39_08345 (fragment) [XJZ46469.1]
  ACIA39_08335 (fragment) [XJZ46467.1]
  ACIA39_08340 (fragment) [XJZ46468.1]
GH25
  ACIA39_00465 [XJZ46666.1]
  ACIA39_05915 [XJZ46051.1]
GH31+CBM32
  ACIA39_02120 [XJZ46959.1]
GH73
  ACIA39_01985 [XJZ46933.1]
  ACIA39_00135 [XJZ46605.1]
GHnc
  ACIA39_06185 [XJZ46099.1]
GT1
  ACIA39_08120 (PssD) (fragment) [XJZ47434.1]
  ACIA39_08115 (fragment) [XJZ46429.1]
GT2
  ACIA39_08080 [XJZ46423.1]
  ACIA39_08105 [XJZ46427.1]
  ACIA39_08090 [XJZ46425.1]
  ACIA39_08010 [XJZ46413.1]
  ACIA39_05335 [XJZ45948.1]
  ACIA39_07860 [XJZ46390.1]
  ACIA39_02195 [XJZ46971.1]
GT4
  ACIA39_07710 [XJZ46363.1]
  ACIA39_07715 [XJZ46364.1]
  ACIA39_07855 [XJZ46389.1]
  ACIA39_00080 [XJZ46596.1]
GT8
  ACIA39_06820 [XJZ46209.1]
GT26
  ACIA39_00075 [XJZ46595.1]
GT28
  ACIA39_01385 (MurG) [XJZ46831.1]
GT32
  ACIA39_00085 [XJZ46597.1]
  ACIA39_08110 [XJZ46428.1]
GT51
  ACIA39_05135 [XJZ45915.1]
  ACIA39_06620 [XJZ46173.1]
GT111
  ACIA39_07870 [XJZ46392.1]
GT113
  ACIA39_07850 [XJZ46388.1]
GT119
  ACIA39_01260 [XJZ46806.1]
  ACIA39_01500 [XJZ46853.1]
GT125
  ACIA39_08100 [XJZ46426.1]
GT127
  ACIA39_07830 [XJZ46384.1]
CE9
  ACIA39_02115 (NagA) [XJZ46958.1]
CBM50
  ACIA39_03675 [XJZ47239.1]
CBM50+CBM50
  ACIA39_02260 [XJZ46984.1]